# Ribosome - Helicobacter felistomachi
KEGG pathway hfi03010
Organism: Helicobacter felistomachi (Prokaryotes > Bacteria > Campylobacterota > Helicobacter)
Derived from the reference map by orthology, which does not show that the pathway is active here.
Only part of this genome's gene assignments is listed here.
Class: Genetic Information Processing > Translation

Genes:
- rplA (NHP21005_07450): large subunit ribosomal protein L1 [K02863]
- rplJ (NHP21005_07460): large subunit ribosomal protein L10 [K02864]
- rplK (NHP21005_07440): large subunit ribosomal protein L11 [K02867]
- rplN (NHP21005_08610): large subunit ribosomal protein L14 [K02874]
- rplO (NHP21005_08690): large subunit ribosomal protein L15 [K02876]
- rplP (NHP21005_08580): large subunit ribosomal protein L16 [K02878]
- rplQ (NHP21005_08780): large subunit ribosomal protein L17 [K02879]
- rplR (NHP21005_08670): large subunit ribosomal protein L18 [K02881]
- rplT (NHP21005_01440): large subunit ribosomal protein L20 [K02887]
- rplU (NHP21005_15840): large subunit ribosomal protein L21 [K02888]
- rplV (NHP21005_08560): large subunit ribosomal protein L22 [K02890]
- rplW (NHP21005_08530): large subunit ribosomal protein L23 [K02892]
- rplX (NHP21005_08620): large subunit ribosomal protein L24 [K02895]
- rplY (NHP21005_06860): large subunit ribosomal protein L25 [K02897]
- rpmA (NHP21005_15850): large subunit ribosomal protein L27 [K02899]
- rpmB (NHP21005_03830): large subunit ribosomal protein L28 [K02902]
- rpmC (NHP21005_08590): large subunit ribosomal protein L29 [K02904]
- rplC (NHP21005_08510): large subunit ribosomal protein L3 [K02906]
- rpmE (NHP21005_01150): large subunit ribosomal protein L31 [K02909]
- rpl32 (NHP21005_14600): large subunit ribosomal protein L32 [K02911]
- rpL33 (NHP21005_07410): large subunit ribosomal protein L33 [K02913]
- rpmI (NHP21005_01430): large subunit ribosomal protein L35 [K02916]
- rplE (NHP21005_08630): large subunit ribosomal protein L5 [K02931]
- rplL (NHP21005_07470): large subunit ribosomal protein L7/L12 [K02935]
- rplI (NHP21005_08430): large subunit ribosomal protein L9 [K02939]
- rpsA (NHP21005_05390): small subunit ribosomal protein S1 [K02945]
- rps11 (NHP21005_08750): small subunit ribosomal protein S11 [K02948]
- rpsL (NHP21005_04480): small subunit ribosomal protein S12 [K02950]
- rpsM (NHP21005_08740): small subunit ribosomal protein S13 [K02952]
- rpsN (NHP21005_08640): small subunit ribosomal protein S14 [K02954]
- rpsO (NHP21005_08250): small subunit ribosomal protein S15 [K02956]
- rpsP (NHP21005_07630): small subunit ribosomal protein S16 [K02959]
- rpsQ (NHP21005_08600): small subunit ribosomal protein S17 [K02961]
- rpsR (NHP21005_00460): small subunit ribosomal protein S18 [K02963]
- rpsS (NHP21005_08550): small subunit ribosomal protein S19 [K02965]
- rpsB (NHP21005_16870): small subunit ribosomal protein S2 [K02967]
- rpsU (NHP21005_10650): small subunit ribosomal protein S21 [K02970]
- rpsC (NHP21005_08570): small subunit ribosomal protein S3 [K02982]
- rpsD (NHP21005_08760): small subunit ribosomal protein S4 [K02986]
- rpsE (NHP21005_08680): small subunit ribosomal protein S5 [K02988]
- rpsF (NHP21005_00480): small subunit ribosomal protein S6 [K02990]
- rps7 (NHP21005_04470): small subunit ribosomal protein S7 [K02992]
- rpsH (NHP21005_08650): small subunit ribosomal protein S8 [K02994]
- rpsI (NHP21005_16430): small subunit ribosomal protein S9 [K02996]
